A KEGG organism pathway
Organism: Lactococcus garvieae Lg2 (Prokaryotes > Bacteria > Bacilli > Lactococcus)
Derived from the reference map by orthology, which does not show that the pathway is active here.

[Genes]
LCGL_16SrRNA01: 16S ribosomal RNA [K01977]
LCGL_16SrRNA02: 16S ribosomal RNA [K01977]
LCGL_16SrRNA03: 16S ribosomal RNA [K01977]
LCGL_16SrRNA04: 16S ribosomal RNA [K01977]
LCGL_16SrRNA05: 16S ribosomal RNA [K01977]
LCGL_23SrRNA01: 23S ribosomal RNA [K01980]
LCGL_23SrRNA02: 23S ribosomal RNA [K01980]
LCGL_23SrRNA03: 23S ribosomal RNA [K01980]
LCGL_23SrRNA04: 23S ribosomal RNA [K01980]
LCGL_23SrRNA05: 23S ribosomal RNA [K01980]
LCGL_5SrRNA01: 5S ribosomal RNA [K01985]
LCGL_5SrRNA02: 5S ribosomal RNA [K01985]
LCGL_5SrRNA03: 5S ribosomal RNA [K01985]
LCGL_5SrRNA04: 5S ribosomal RNA [K01985]
LCGL_5SrRNA05: 5S ribosomal RNA [K01985]
LCGL_1281: 30S ribosomal protein S1 [K02945]
LCGL_1881: 30S ribosomal protein S2 [K02967]
LCGL_0159: 30S ribosomal protein S3 [K02982]
LCGL_1816: 30S ribosomal protein S4 [K02986]
LCGL_0173: 30S ribosomal protein S5 [K02988]
LCGL_1901: 30S ribosomal protein S6 [K02990]
LCGL_1960: 30S ribosomal protein S7 [K02992]
LCGL_0170: 30S ribosomal protein S8 [K02994]
LCGL_1950: 30S ribosomal protein S9 [K02996]
LCGL_0152: 30S ribosomal protein S10 [K02946]
LCGL_0185: 30S ribosomal protein S11 [K02948]
LCGL_1961: 30S ribosomal protein S12 [K02950]
LCGL_0184: 30S ribosomal protein S13 [K02952]
LCGL_0166: 30S ribosomal protein S14 [K02954]
LCGL_1647: 30S ribosomal protein S15 [K02956]
LCGL_1240: 30S ribosomal protein S16 [K02959]
LCGL_0162: 30S ribosomal protein S17 [K02961]
LCGL_1899: 30S ribosomal protein S18 [K02963]
LCGL_0157: 30S ribosomal protein S19 [K02965]
LCGL_0477: 30S ribosomal protein S20 [K02968]
LCGL_0135: 30S ribosomal protein S21 [K02970]
LCGL_1736: 50S ribosomal protein L1 [K02863]
LCGL_0156: 50S ribosomal protein L2 [K02886]
LCGL_0153: 50S ribosomal protein L3 [K02906]
LCGL_0154: 50S ribosomal protein L4 [K02926]
LCGL_0165: 50S ribosomal protein L5 [K02931]
LCGL_0171: 50S Ribosomal protein L6 [K02933]
LCGL_0648: 50S ribosomal protein L9 [K02939]
LCGL_0918: 50S ribosomal protein L10 [K02864]
LCGL_1737: 50S ribosomal protein L11 [K02867]
LCGL_0919: 50S ribosomal protein L7/L12 [K02935]
LCGL_1951: 50S ribosomal protein L13 [K02871]
LCGL_0163: 50S ribosomal protein L14 [K02874]
LCGL_0176: 50S ribosomal protein L15 [K02876]
LCGL_0160: 50S ribosomal protein L16 [K02878]
LCGL_0187: 50S ribosomal protein L17 [K02879]
LCGL_0172: 50S ribosomal protein L18 [K02881]
LCGL_0616: 50S ribosomal protein L19 [K02884]
LCGL_1517: 50S ribosomal protein L20 [K02887]
LCGL_0790: 50S ribosomal protein L21 [K02888]
LCGL_0158: 50S ribosomal protein L22 [K02890]
LCGL_0155: 50S ribosomal protein L23 [K02892]
LCGL_0164: 50S ribosomal protein L24 [K02895]
LCGL_0792: 50S ribosomal protein L27 [K02899]
LCGL_0102: 50S ribosomal protein L28 [K02902]
LCGL_0161: 50S ribosomal protein L29 [K02904]
LCGL_0174: 50S ribosomal protein L30 [K02907]
LCGL_0427: 50S ribosomal protein L31 [K02909]
LCGL_0051: 50S ribosomal protein L32 [K02911]
LCGL_0050: 50S ribosomal protein L33 [K02913]
LCGL_0147: 50S ribosomal protein L33 [K02913]
LCGL_0358: 50S ribosomal protein L33 [K02913]
LCGL_0071: 50S ribosomal protein L34 [K02914]
LCGL_1518: 50S ribosomal protein L35 [K02916]
LCGL_0183: 50S ribosomal protein L36 [K02919]

The pathway described above: Ribosome - Lactococcus garvieae Lg2
KEGG pathway lgv03010
Class: Genetic Information Processing > Translation
